Organism: Nonomuraea maritima. Proteins placed by automatic annotation (unreviewed entries).

Member: phosphogluconate dehydratase (EC 4.2.1.12). Genes: edd (SAMN05421874_103200, A0A1G8WJI0)
  6-phospho-D-gluconate = 2-dehydro-3-deoxy-6-phospho-D-gluconate + H2O [RHEA:17277]

Pathway: Entner-Doudoroff pathway (carbohydrate metabolism) in Nonomuraea maritima.
